L-valine biosynthesis in Pollutimonas harenae

Class: Amino-acid biosynthesis. Proteins placed by automatic annotation (unreviewed entries).

Sub-pathway: L-valine from pyruvate
Step 1 of 4: acetolactate synthase (EC 2.2.1.6). Genes: ilvB (H0A62_02845, A0A853GWM1), ilvN (H0A62_07505, A0A853GXG8), H0A62_07500 (A0A853H2I6)
  2 pyruvate + H(+) = (2S)-2-acetolactate + CO2 [RHEA:25249]
Step 2 of 4: ketol-acid reductoisomerase (NADP(+)) (EC 1.1.1.86); ketol-acid reductoisomerase [NAD(P)(+)] (EC 1.1.1.383). Genes: ilvC (H0A62_07510, A0A853GTF7)
  (2R)-2,3-dihydroxy-3-methylbutanoate + NADP(+) = (2S)-2-acetolactate + NADPH + H(+) [RHEA:22068]
  (2R,3R)-2,3-dihydroxy-3-methylpentanoate + NADP(+) = (S)-2-ethyl-2-hydroxy-3-oxobutanoate + NADPH + H(+) [RHEA:13493]
Step 3 of 4: dihydroxy-acid dehydratase (EC 4.2.1.9). Genes: ilvD (H0A62_05720, A0A853H1I3)
  (2R)-2,3-dihydroxy-3-methylbutanoate = 3-methyl-2-oxobutanoate + H2O [RHEA:24809]
  (2R,3R)-2,3-dihydroxy-3-methylpentanoate = (S)-3-methyl-2-oxopentanoate + H2O [RHEA:27694]
Step 3 of 4: dihydroxy-acid dehydratase (EC 4.2.1.9). Genes: ilvD (H0A62_04535, A0A853H406)
  (2R,3R)-2,3-dihydroxy-3-methylpentanoate = (S)-3-methyl-2-oxopentanoate + H2O [RHEA:27694]
  (2R)-2,3-dihydroxy-3-methylbutanoate = 3-methyl-2-oxobutanoate + H2O [RHEA:24809]
Step 4 of 4: branched-chain-amino-acid transaminase (EC 2.6.1.42). Genes: ilvE (H0A62_07025, A0A853H5G6)
  L-isoleucine + 2-oxoglutarate = (S)-3-methyl-2-oxopentanoate + L-glutamate [RHEA:24801]
  L-valine + 2-oxoglutarate = 3-methyl-2-oxobutanoate + L-glutamate [RHEA:24813]
  L-leucine + 2-oxoglutarate = 4-methyl-2-oxopentanoate + L-glutamate [RHEA:18321]
